Organism: Trifolium pratense
Source: MapMan bin assignment (PLAZA 5.0)

Genes assigned to this bin (2):
- TPR.G32477
- TPR.G35430

MapMan bin: RNA biosynthesis > RNA polymerase II-dependent transcription > transcription co-activation > TAF module shared with SAGA/TFIId complexes > component TAF12
Identifier: 15.3.4.1.5
Parent bin: RNA biosynthesis > RNA polymerase II-dependent transcription > transcription co-activation > TAF module shared with SAGA/TFIId complexes
